AGORA2 Bacteroides timonensis AP1: Citric acid cycle
Organism: Bacteroides timonensis AP1
17 reactions and 20 genes.

1. aconitase (half-reaction A, Citrate hydro-lyase) (ACONTa), EC 4.2.1.3
   Citrate <=> cis-Aconitate + H2O  (cytosol)
   Genes: unknown gene and g.207957.CDS.5097

2. aconitase (half-reaction B, Isocitrate hydro-lyase) (ACONTb), EC 4.2.1.3
   cis-Aconitate + H2O <=> Isocitrate  (cytosol)
   Genes: g.207957.CDS.5097 and unknown gene

3. Citrate Lyase (CITL), EC 4.1.3.6
   Citrate => Acetate + Oxaloacetate  (cytosol)
   Genes: g.207957.CDS.2803

4. Malate Dehydrogenase (MDH), EC 1.1.1.299, 1.1.1.37
   L-malate + NAD+ <=> H+ + NADH + Oxaloacetate  (cytosol)
   Genes: (g.207957.CDS.3563 or g.207957.CDS.4068) or (g.207957.CDS.3563 or g.207957.CDS.4068)

5. ITP oxaloacetate carboxy lyase adding ITP phosphoenolpyruvate forming, irreversible (OAACLi)
   ITP(3-) + Oxaloacetate => CO2 + IDP(3-) + Phosphoenolpyruvate  (cytosol)
   Genes: g.207957.CDS.4175

6. phosphoenolpyruvate carboxykinase (PPCKr), EC 4.1.1.49
   ATP + Oxaloacetate <=> ADP + CO2 + Phosphoenolpyruvate  (cytosol)
   Genes: g.207957.CDS.1325

7. Oxaloacetate synthase, reversible (OAASr), EC 2.3.3.1, 2.3.3.3, 4.1.3.7
   Citrate + CoA + H+ <=> Acetyl-CoA + H2O + Oxaloacetate  (cytosol)
   Genes: g.207957.CDS.5645 or g.207957.CDS.957

8. pyruvate carboxylase (PC), EC 6.4.1.1
   ATP + Bicarbonate + Pyruvate => ADP + H+ + Oxaloacetate + phosphate  (cytosol)
   Genes: g.207957.CDS.2019

9. succinate dehyrdogenase (SUCD4), EC 1.3.99.1
   FADH2 + Ubiquinone-8 <=> FAD + Ubiquinol-8  (cytosol)
   Genes: g.207957.CDS.47 and g.207957.CDS.663

10. fumarate reductase (FRD2), EC 1.3.99.1
   Fumarate + Menaquinol 8 => Menaquinone 8 + Succinate  (cytosol)
   Genes: g.207957.CDS.47 or (g.207957.CDS.663 and g.207957.CDS.47)

11. succinate dehydrogenase (SUCD1), EC 1.3.5.2
   FAD + Succinate <=> FADH2 + Fumarate  (cytosol)
   Genes: g.207957.CDS.47 and g.207957.CDS.663 and unknown gene

12. fumarate reductase (FRD3), EC 1.3.99.1
   2-Demethylmenaquinol 8 + Fumarate => 2-Demethylmenaquinone 8 + Succinate  (cytosol)
   Genes: g.207957.CDS.47 or (g.207957.CDS.663 and g.207957.CDS.47)

13. succinate dehydrogenase (irreversible) (SUCDi), EC 1.3.5.2
   Ubiquinone-8 + Succinate => Fumarate + Ubiquinol-8  (cytosol)
   Genes: g.207957.CDS.47 or (g.207957.CDS.663 and g.207957.CDS.47)

14. fumarate reductase (FRD7), EC 1.3.99.1
   Fumarate + Ubiquinol-8 => Ubiquinone-8 + Succinate  (cytosol)

15. succinyl-CoA synthetase (ADP-forming) (SUCOAS), EC 6.2.1.5
   ATP + CoA + Succinate <=> ADP + phosphate + Succinyl-CoA  (cytosol)
   Genes: g.207957.CDS.5587 and g.207957.CDS.5237

16. 2-oxoglutarate synthase (rev) (OOR2r), EC 1.2.7.3
   CO2 + Reduced ferredoxin + Succinyl-CoA <=> 2-Oxoglutarate + CoA + Oxidized ferredoxin + H+  (cytosol)
   Genes: (g.207957.CDS.1840 or g.207957.CDS.1472) or g.207957.CDS.1784 or (g.207957.CDS.1187 or g.207957.CDS.1538) or g.207957.CDS.1629

17. Fumarase (FUM), EC 4.2.1.2
   Fumarate + H2O <=> L-malate  (cytosol)
   Genes: g.207957.CDS.4079